Organism: Petunia axillaris
Source: MapMan bin assignment (PLAZA 5.0)

Genes assigned to this bin (1):
- Peaxi162Scf01051g00141

MapMan bin: Vesicle trafficking > post-Golgi trafficking > vesicle tethering > RAB-GTPase membrane association > RAB-GTPase geranylgeranyltransferase (RGT) complex > accessory subunit
Identifier: 22.3.4.4.1.3
Parent bin: Vesicle trafficking > post-Golgi trafficking > vesicle tethering > RAB-GTPase membrane association > RAB-GTPase geranylgeranyltransferase (RGT) complex
